L-proline biosynthesis in Pseudomonas reinekei

Class: Amino-acid biosynthesis. Proteins placed by automatic annotation (unreviewed entries).

Sub-pathway: L-glutamate 5-semialdehyde from L-glutamate
Step 1 of 2: glutamate 5-kinase (EC 2.7.2.11). Genes: proB (BVK86_21750, A0A1Q9WP56)
  L-glutamate + ATP = L-glutamyl 5-phosphate + ADP [RHEA:14877]
Step 2 of 2: glutamate-5-semialdehyde dehydrogenase (EC 1.2.1.41). Genes: proA (BVK86_25735, A0A1H0R0H7)
  L-glutamate 5-semialdehyde + phosphate + NADP(+) = L-glutamyl 5-phosphate + NADPH + H(+) [RHEA:19541]

Sub-pathway: L-proline from L-glutamate 5-semialdehyde
Step 1 of 1: pyrroline-5-carboxylate reductase (EC 1.5.1.2). Genes: proC (BVK86_10150, A0A1H0Q7P5)
  L-proline + NADP(+) = (S)-1-pyrroline-5-carboxylate + NADPH + 2 H(+) [RHEA:14109]
  L-proline + NAD(+) = (S)-1-pyrroline-5-carboxylate + NADH + 2 H(+) [RHEA:14105]
